Glycerol degradation via glycerol kinase pathway in Leptotrombidium deliense

Class: Polyol metabolism. Proteins placed by automatic annotation (unreviewed entries).

Sub-pathway: sn-glycerol 3-phosphate from glycerol
Step 1 of 1: glycerol kinase (EC 2.7.1.30). Genes: B4U80_11075 (A0A443SDC3)
  glycerol + ATP = sn-glycerol 3-phosphate + ADP + H(+) [RHEA:21644]

Not placed at a step:
Other members. Genes: B4U80_03805 (A0A443S2Q4)
